Organism: Cardamine hirsuta
Source: MapMan bin assignment (PLAZA 5.0)

Component LFR (1):
CARHR098930

Component G2481-1 (1):
CARHR223940

Component DSSP-related (4):
CARHR153020, CARHR205250, CARHR205210, CARHR205220

Component LUH (2):
CARHR126590 CARHR240520

MapMan bin: Chromatin organisation > nucleosome remodeling > SWI/SNF chromatin remodeling complexes > plant-specific components
Identifier: 12.4.1.3
Parent bin: Chromatin organisation > nucleosome remodeling > SWI/SNF chromatin remodeling complexes
Child terms with annotated genes: Chromatin organisation > nucleosome remodeling > SWI/SNF chromatin remodeling complexes > plant-specific components > component LFR (1); Chromatin organisation > nucleosome remodeling > SWI/SNF chromatin remodeling complexes > plant-specific components > component G2481-1 (1); Chromatin organisation > nucleosome remodeling > SWI/SNF chromatin remodeling complexes > plant-specific components > component DSSP-related (4); Chromatin organisation > nucleosome remodeling > SWI/SNF chromatin remodeling complexes > plant-specific components > component LUH (2)
